Glycine biosynthesis in Hyalangium minutum

Class: Amino-acid biosynthesis. Proteins placed by automatic annotation (unreviewed entries).

Sub-pathway: glycine from L-serine
Step 1 of 1: glycine hydroxymethyltransferase (EC 2.1.2.1). Genes: glyA (DB31_8379, A0A085WH63)
  (6R)-5,10-methylene-5,6,7,8-tetrahydrofolate + glycine + H2O = (6S)-5,6,7,8-tetrahydrofolate + L-serine [RHEA:15481]
